AGORA2 Bacteroides thetaiotaomicron ERR1022331: Plant polysaccharide degradation
Organism: Bacteroides thetaiotaomicron ERR1022331
23 reactions and 5 genes.

1. arabinotriose arabinosidase, periplasmatic (ARABASE3epp)
   Arabinotriose + 2 Water => 3 L-arabinose  (periplasm)

2. Arabinan degradation, extracellular, periplasmatic (ARABINANASEepp)
   Arabinan + 100 Water => 97 L-arabinose + D-Galactose + 2 D-Galacturonate + L-Rhamnose  (periplasm)

3. Arabinogalactan degradation by beta-galactosidase, endo-arabinofuranosidase and beta-glucuronidase, extracellular/periplasmatic,... <Preview truncated at 128 characters> (ARABINOGALASEepp)
   Larch arabinogalactan + 659 Water => 92 L-arabinose + 552 D-Galactose + 15 D-glucuronate + 15 proton  (periplasm)

4. Arabinoxylan degradation, gut microbiota specific, periplasmatic (ARABINOXYL_DEGepp)
   Arabinoxylan + 53 Water => 18 L-arabinose + 3 D-Galactose + 3 D-glucose + 30 aldehydo-D-xylose  (periplasm)

5. alpha-dextrin endo-1,6-alpha-glucosidase/ pullulanase, periplasmatic (DEXTRAN40epp)
   Dextran 40, 1,6-alpha-D-Glucan + 40 Water => 40 Maltose  (periplasm)

6. Intracellular endofructanase (FRUASE1)
   Water + Levanbiose => 2 D-Fructose  (cytosol)

7. Beta-galactosidase (galactan), assumed extracellular, periplasmatic (GALASE_GALepp)
   Galactan (ECMDB21653) + 4 Water => 4 D-Galactose  (periplasm)

8. a-galactosidase (melibiose) (GALS3), EC 3.2.1.22
   Water + Melibiose => D-Galactose + D-glucose  (cytosol)
   Genes: ERR1022331.contigs.RAST.CDS.4858 or ERR1022331.contigs.RAST.CDS.2743 or ERR1022331.contigs.RAST.CDS.3507 or ERR1022331.contigs.RAST.CDS.4654 or ERR1022331.contigs.RAST.CDS.3505

9. a-galactosidase (stachyose) (STYSGH), EC 3.2.1.22
   Water + Stachyose <=> D-Galactose + Raffinose  (cytosol)
   Genes: ERR1022331.contigs.RAST.CDS.4858 or ERR1022331.contigs.RAST.CDS.2743 or ERR1022331.contigs.RAST.CDS.3507 or ERR1022331.contigs.RAST.CDS.3505 or ERR1022331.contigs.RAST.CDS.4654

10. Raffinose galactohydrolase (RAFGH), EC 3.2.1.22
   Water + Raffinose => D-Galactose + Sucrose  (cytosol)
   Genes: ERR1022331.contigs.RAST.CDS.3507 or ERR1022331.contigs.RAST.CDS.2743 or ERR1022331.contigs.RAST.CDS.4858 or ERR1022331.contigs.RAST.CDS.4654 or ERR1022331.contigs.RAST.CDS.3505

11. sucrose hydrolyzing enzyme (SUCR), EC 3.2.1.26
   Water + Sucrose => D-Fructose + D-glucose  (cytosol)

12. Homogalacturonan degradation (citrus HG, 100 residues), periplasmatic (HOMOGALASEepp)
   100 Water + Homogalacturonan, 100 galacturonate residues. Assumed to be methylated/ acetylated in every 5th residue. Citrus HG consists of 7... <Preview truncated at 128 characters> => 20 Acetate + 100 D-Galacturonate + 20 methanol  (periplasm)

13. Inulin degradation, extracellular, periplasmatic (INULINASEepp)
   25 Water + Chicory inulin => 25 D-Fructose + Kestopentaose (4 fru, 1 glc inulin-type fructo-oligosaccharide)  (periplasm)

14. Extracellular levanase, periplasmatic (LEVANASE_1epp)
   249 Water + Levan, 1000 fructose units => 250 Levantetraose  (periplasm)

15. Extracellular levanase, periplasmatic (LEVANASE_2epp)
   Water + Levantetraose => D-Fructose + Levantriose  (periplasm)

16. Extracellular levanase, periplasmatic (LEVANASE_3epp)
   Water + Levantriose => D-Fructose + Levanbiose  (periplasm)

17. Extracellular levanase, periplasmatic (LEVANASE_4epp)
   Water + Levanbiose => 2 D-Fructose  (periplasm)

18. Pectic galactan (potato) diffusion periplasmatic (PECTICGALtex)
   Pectic galactan (potato), gal: arab-L: rmn: galur = 78: 9: 4: 9 (www.megazyme.com). Assumed to consist of 100 sugars per macromo... <Preview truncated at 128 characters> [extracellular space] <=> Pectic galactan (potato), gal: arab-L: rmn: galur = 78: 9: 4: 9 (www.megazyme.com). Assumed to consist of 100 sugars per macromo... <Preview truncated at 128 characters> [periplasm]

19. Pectic galactan (potato) degradation, extracellular, periplasmatic (PECTICGALASEepp)
   99 Water + Pectic galactan (potato), gal: arab-L: rmn: galur = 78: 9: 4: 9 (www.megazyme.com). Assumed to consist of 100 sugars per macromo... <Preview truncated at 128 characters> => 2 Acetate + 9 L-arabinose + 78 D-Galactose + 9 D-Galacturonate + 2 methanol + 4 L-Rhamnose  (periplasm)

20. Pectin degradation, periplasmatic (PECTIN_DEGepp)
   390 Water + proton + pectins => 390 D-Galacturonate + 195 methanol  (periplasm)

21. Rhamnogalacturonan II degradation, extracellular, periplasmatic (RHAMNOGALURASEe_IIpp)
   52 Water + Wine rhamnogalacturonan II, MW ~ 5-10 kDa, 37% galur, 16% rmn, 3% fuc-L, 11% arab-L, 6% gal, 5% glcur, 4% 2omfuc, 3% 2omxyl, 6% ... <Preview truncated at 128 characters> => 2 2-o-methylfucose (rare sugar in rhamnogalacturonan II) + 2 2-O-methylxylose (rare sugar in rhamnogalacturonan II) + 2 3-deoxy-d-lyxo-heptulosaric acid (rare sugar in rhamnogalacturonan II) + Aceric acid (3-C-carboxy-5-deoxy-l-xylose) (rare sugar in rhamnogalacturonan II) + 3 D-Apiose (rare sugar in rhamnogalacturonan II) + 6 L-arabinose + 2 L-fucose + 3 D-Galactose + 19 D-Galacturonate + 3 D-glucuronate + 2 3-Deoxy-D-manno-2-octulosonate + 8 L-Rhamnose  (periplasm)

22. Rhamnogalacturonan I degradation, extracellular, periplasmatic (RHAMNOGALURASEe_Ipp)
   979 Water + Potato rhamnogalacturonan I, MW assumed ~200000, 62 galur, 20 rmn, 12 gal, 3 arab-L, 1 xyl-D (www.megazyme.com, PMID: 16661590) => 30 L-arabinose + 120 D-Galactose + 620 D-Galacturonate + 200 L-Rhamnose + 10 aldehydo-D-xylose  (periplasm)

23. Xylotetraose degradation (XYLOTTR_DEG)
   4 Water + Xylooligosaccharide, xylotetraose => 4 aldehydo-D-xylose  (cytosol)